MapMan bin: Protein modification > phosphorylation > protein tyrosine phosphatase (PTP) superfamily > PTP phosphatase (SSU72)
Species: Schrenkiella parvula
Database: MapMan bin assignment (PLAZA 5.0)
Identifier: 18.4.24.3
Parent bin: Protein modification > phosphorylation > protein tyrosine phosphatase (PTP) superfamily

Genes assigned to this bin (1):
- Sp5g29010
